A KEGG organism pathway
Organism: Pseudothermotoga thermarum (Prokaryotes > Bacteria > Thermotogota > Pseudothermotoga)
Projected from a reference pathway through KEGG orthologs, so not all of it need apply to this organism.
Only part of this genome's gene assignments is listed here.

Genes:
Theth_0858: LSU ribosomal protein L1P [K02863]
Theth_0857: LSU ribosomal protein L11P [K02867]
Theth_0739: LSU ribosomal protein L22P [K02890]
Theth_0742: LSU ribosomal protein L23P [K02892]
Theth_0838: LSU ribosomal protein L25P [K02897]
Theth_0726: LSU ribosomal protein L30P [K02907]
Theth_0061: LSU ribosomal protein L31P [K02909]
Theth_0720: LSU ribosomal protein L36P [K02919]
Theth_0321: RNA binding S1 domain protein [K02945]
Theth_0745: SSU ribosomal protein S10P [K02946]
Theth_1461: SSU ribosomal protein S18P [K02963]
Theth_0740: SSU ribosomal protein S19P [K02965]
Theth_0748: SSU ribosomal protein S7P [K02992]

Name of this pathway: Ribosome - Pseudothermotoga thermarum
KEGG pathway tta03010
Class: Genetic Information Processing > Translation
